One subsystem of 2662455.3 (emmamglass/ProbioticsAndWomensHealth), a genome-scale metabolic model of Paraclostridium dentum: 6 reactions and 10 genes.
The model file names no subsystems; reactions are grouped by the subsystem or pathway that their identifiers have in BiGG, VMH, KEGG or MetaCyc, so a group may be only a fragment of its pathway.
Identifiers like halk:CUU95_12670 are KEGG genes, often of other species, which seem to stand in for this genome's matching genes.

reaction | equation | compartment | EC | gene rule | PMID
Udp-N-Acetylmuramoyl-L-Alanyl-D-Glutamyl-L-Lysine:Alanyl-D-Alanine Ligase (Adp-Forming) | UDP-N-acetylmuramoyl-L-alanyl-D-glutamyl-L-lysine + ATP + Ala-Ala ⇌ UDP-N-acetylmuramoyl-L-alanyl-D-glutamyl-L-lysyl-D-alanyl-D-alanine + ADP + Phosphate + H+ | cytosol | 6.3.2.10 | halk:CUU95_12670 or slac:SKTS_14590 or dsf:UWK_01734 or hmo:HM1_1592 or psor:RSJ16_15025 | -
Undecaprenyl-diphosphate phosphohydrolase | Bactoprenyl diphosphate + H2O → Undecaprenylphosphate + Phosphate + 2 H+ | cytosol | 3.6.1.27 | roc:HF520_00185 or psor:RSJ16_04415 | -
Udpmurac(Oyl-L-Ala-D-Gamma-Glu-L-Lys-D-Ala-D-Ala):Undecaprenyl-Phosphate Phospho-N-Acetylmuramoyl-Pentapeptide-Transferase | UDPMurAc(oyl-L-Ala-D-gamma-Glu-L-Lys-D-Ala-D-Ala) + Undecaprenylphosphate ⇌ MurAc(oyl-L-Ala-D-gamma-Glu-L-Lys-D-Ala-D-Ala)-diphospho- undecaprenol + UMP | cytosol | 2.7.8.13 | psor:RSJ16_15020 | -
Udp-N-Acetylmuramoyl-L-Alanyl-Gamma-D-Glutamyl-Meso-2,6-Diaminopimeloyl-D-Alanyl-D-Alanine:Undecaprenyl-Phosphate Phospho-N-Acetylmuramoyl-Pentapeptide-Transferase | Undecaprenylphosphate + UDP-N-acetylmuramoyl-L-alanyl-D-glutamyl-6-carboxy-L-lysyl-D-alanyl- D-alanine ⇌ Undecaprenyl-diphospho-N-acetylmuramoyl-L-alanyl-D-glutamyl-meso-2-6-diaminopimeloyl-D-alanyl-D-alanine + UMP | cytosol | 2.7.8.13 | psor:RSJ16_15020 | -
Udp-N-Acetyl-D-Glucosamine:Undecaprenyl-Diphospho-N-Acetylmuramoyl-L-Alanyl-Gamma-D-Glutamyl-Meso-2,6-Diaminopimeloyl-D-Alanyl-D-Alanine 4-Beta-N-Acetylglucosaminlytransferase | Undecaprenyl-diphospho-N-acetylmuramoyl-L-alanyl-D-glutamyl-meso-2-6-diaminopimeloyl-D-alanyl-D-alanine + UDP-N-acetylglucosamine ⇌ Undecaprenyl-diphospho-N-acetylmuramoyl--N-acetylglucosamine-L-ala-D-glu-meso-2-6-diaminopimeloyl-D-ala-D-ala + UDP | cytosol | 2.4.1.227 | lxy:O159_16300 or psor:RSJ16_15005 | -
Udp-N-Acetyl-D-Glucosamine:N-Acetyl-Alpha-D-Muramyl(Oyl-L-Ala-Gamma-D-Glu-L-Lys-D-Ala-D-Ala)-Diphosphoundecaprenol 4-Beta-N-Acetylglucosaminlytransferase | UDP-N-acetylglucosamine + MurAc(oyl-L-Ala-D-gamma-Glu-L-Lys-D-Ala-D-Ala)-diphospho- undecaprenol ⇌ Undecaprenyl-diphospho-N-acetylmuramoyl-(N-acetylglucosamine)-L-alanyl-gamma-D-glutamyl-L-lysyl-D-alanyl-D-alanine + UDP | cytosol | 2.4.1.227 | lxy:O159_16300 or psor:RSJ16_15005 | -

Genes: halk:CUU95_12670, slac:SKTS_14590, dsf:UWK_01734, hmo:HM1_1592, psor:RSJ16_15025, roc:HF520_00185, psor:RSJ16_04415, psor:RSJ16_15020, lxy:O159_16300, psor:RSJ16_15005

Subsystem: Peptidoglycan biosynthesis